Organism: Capsella rubella
Source: PlantRegMap
Method: promoter scan with the factor's binding motif, no further support

Genes with the motif in their promoter (684):
Carubv10000011m.g Carubv10000064m.g Carubv10000150m.g Carubv10000175m.g Carubv10000200m.g Carubv10000221m.g Carubv10000233m.g Carubv10000246m.g Carubv10000277m.g Carubv10000362m.g Carubv10000396m.g Carubv10000474m.g Carubv10000496m.g Carubv10000603m.g Carubv10000631m.g Carubv10000751m.g Carubv10000866m.g Carubv10000881m.g Carubv10000912m.g Carubv10001082m.g Carubv10001089m.g Carubv10001090m.g Carubv10001146m.g Carubv10001170m.g Carubv10001241m.g
Carubv10001244m.g Carubv10001251m.g Carubv10001341m.g Carubv10001357m.g Carubv10001578m.g Carubv10001591m.g Carubv10001596m.g Carubv10001598m.g Carubv10001614m.g Carubv10001653m.g Carubv10001680m.g Carubv10001755m.g Carubv10001786m.g Carubv10001862m.g Carubv10001903m.g Carubv10001949m.g Carubv10001973m.g Carubv10002031m.g Carubv10002047m.g Carubv10002077m.g Carubv10002081m.g Carubv10002090m.g Carubv10002110m.g Carubv10002148m.g Carubv10002218m.g
Carubv10002272m.g Carubv10002282m.g Carubv10002372m.g Carubv10002398m.g Carubv10002418m.g Carubv10002462m.g Carubv10002525m.g Carubv10002647m.g Carubv10002774m.g Carubv10002776m.g Carubv10002809m.g Carubv10002813m.g Carubv10002815m.g Carubv10002874m.g Carubv10002896m.g Carubv10002976m.g Carubv10002994m.g Carubv10003091m.g Carubv10003159m.g Carubv10003226m.g Carubv10003238m.g Carubv10003260m.g Carubv10003269m.g Carubv10003402m.g Carubv10003405m.g
Carubv10003430m.g Carubv10003475m.g Carubv10003509m.g Carubv10003549m.g Carubv10003651m.g Carubv10003704m.g Carubv10003752m.g Carubv10003755m.g Carubv10003758m.g Carubv10003765m.g Carubv10003871m.g Carubv10003938m.g Carubv10003939m.g Carubv10003963m.g Carubv10003999m.g Carubv10004019m.g Carubv10004020m.g Carubv10004100m.g Carubv10004104m.g Carubv10004176m.g Carubv10004317m.g Carubv10004382m.g Carubv10004387m.g Carubv10004477m.g Carubv10004480m.g
Carubv10004542m.g Carubv10004581m.g Carubv10004647m.g Carubv10004655m.g Carubv10004672m.g Carubv10004681m.g Carubv10004719m.g Carubv10004786m.g Carubv10004791m.g Carubv10004798m.g Carubv10004832m.g Carubv10004837m.g Carubv10004856m.g Carubv10004931m.g Carubv10004938m.g Carubv10004962m.g Carubv10005140m.g Carubv10005185m.g Carubv10005233m.g Carubv10005278m.g Carubv10005283m.g Carubv10005299m.g Carubv10005333m.g Carubv10005338m.g Carubv10005387m.g
Carubv10005421m.g Carubv10005491m.g Carubv10005519m.g Carubv10005533m.g Carubv10005561m.g Carubv10005591m.g Carubv10005611m.g Carubv10005624m.g Carubv10005647m.g Carubv10005662m.g Carubv10005700m.g Carubv10005765m.g Carubv10005809m.g Carubv10005817m.g Carubv10005830m.g Carubv10005945m.g Carubv10005985m.g Carubv10005999m.g Carubv10006009m.g Carubv10006012m.g Carubv10006031m.g Carubv10006157m.g Carubv10006191m.g Carubv10006315m.g Carubv10006334m.g
Carubv10006396m.g Carubv10006408m.g Carubv10006439m.g Carubv10006440m.g Carubv10006478m.g Carubv10006495m.g Carubv10006504m.g Carubv10006609m.g Carubv10006614m.g Carubv10006683m.g Carubv10006803m.g Carubv10006809m.g Carubv10006959m.g Carubv10007001m.g Carubv10007015m.g Carubv10007065m.g Carubv10007078m.g Carubv10007322m.g Carubv10007395m.g Carubv10007467m.g Carubv10007469m.g Carubv10007496m.g Carubv10007588m.g Carubv10007636m.g Carubv10007653m.g
Carubv10007675m.g Carubv10007753m.g Carubv10007775m.g Carubv10007830m.g Carubv10007907m.g Carubv10007939m.g Carubv10007940m.g Carubv10008021m.g Carubv10008024m.g Carubv10008036m.g Carubv10008037m.g Carubv10008071m.g Carubv10008237m.g Carubv10008329m.g Carubv10008378m.g Carubv10008385m.g Carubv10008455m.g Carubv10008525m.g Carubv10008594m.g Carubv10008598m.g Carubv10008686m.g Carubv10008694m.g Carubv10008779m.g Carubv10008818m.g Carubv10008915m.g
Carubv10008952m.g Carubv10008971m.g Carubv10008976m.g Carubv10009056m.g Carubv10009315m.g Carubv10009390m.g Carubv10009573m.g Carubv10009654m.g Carubv10009657m.g Carubv10009659m.g Carubv10009731m.g Carubv10009742m.g Carubv10009831m.g Carubv10009833m.g Carubv10009843m.g Carubv10009845m.g Carubv10009856m.g Carubv10009857m.g Carubv10009873m.g Carubv10009878m.g Carubv10009904m.g Carubv10009966m.g Carubv10010058m.g Carubv10010064m.g Carubv10010092m.g
Carubv10010095m.g Carubv10010230m.g Carubv10010242m.g Carubv10010268m.g Carubv10010275m.g Carubv10010305m.g Carubv10010355m.g Carubv10010358m.g Carubv10010383m.g Carubv10010407m.g Carubv10010415m.g Carubv10010439m.g Carubv10010466m.g Carubv10010522m.g Carubv10010571m.g Carubv10010716m.g Carubv10010807m.g Carubv10010895m.g Carubv10010923m.g Carubv10010945m.g Carubv10010959m.g Carubv10011009m.g Carubv10011051m.g Carubv10011074m.g Carubv10011075m.g
Carubv10011128m.g Carubv10011139m.g Carubv10011177m.g Carubv10011191m.g Carubv10011199m.g Carubv10011209m.g Carubv10011299m.g Carubv10011333m.g Carubv10011538m.g Carubv10011589m.g Carubv10011594m.g Carubv10011602m.g Carubv10011735m.g Carubv10011758m.g Carubv10011781m.g Carubv10011862m.g Carubv10011901m.g Carubv10011932m.g Carubv10011963m.g Carubv10011993m.g Carubv10012049m.g Carubv10012144m.g Carubv10012290m.g Carubv10012291m.g Carubv10012311m.g
Carubv10012366m.g Carubv10012372m.g Carubv10012388m.g Carubv10012412m.g Carubv10012417m.g Carubv10012421m.g Carubv10012422m.g Carubv10012495m.g Carubv10012538m.g Carubv10012566m.g Carubv10012654m.g Carubv10012709m.g Carubv10012726m.g Carubv10012821m.g Carubv10012824m.g Carubv10012898m.g Carubv10012902m.g Carubv10012988m.g Carubv10013070m.g Carubv10013090m.g Carubv10013096m.g Carubv10013170m.g Carubv10013229m.g Carubv10013295m.g Carubv10013332m.g
Carubv10013391m.g Carubv10013430m.g Carubv10013433m.g Carubv10013475m.g Carubv10013499m.g Carubv10013551m.g Carubv10013624m.g Carubv10013635m.g Carubv10013710m.g Carubv10013727m.g Carubv10013807m.g Carubv10013854m.g Carubv10013935m.g Carubv10014001m.g Carubv10014049m.g Carubv10014101m.g Carubv10014116m.g Carubv10014166m.g Carubv10014167m.g Carubv10014205m.g Carubv10014484m.g Carubv10014513m.g Carubv10014529m.g Carubv10014540m.g Carubv10014544m.g
Carubv10014577m.g Carubv10014594m.g Carubv10014598m.g Carubv10014609m.g Carubv10014619m.g Carubv10014669m.g Carubv10014675m.g Carubv10014752m.g Carubv10014773m.g Carubv10014783m.g Carubv10014791m.g Carubv10014808m.g Carubv10014869m.g Carubv10014899m.g Carubv10014915m.g Carubv10014932m.g Carubv10014973m.g Carubv10015011m.g Carubv10015017m.g Carubv10015030m.g Carubv10015051m.g Carubv10015119m.g Carubv10015148m.g Carubv10015248m.g Carubv10015278m.g
Carubv10015319m.g Carubv10015363m.g Carubv10015371m.g Carubv10015425m.g Carubv10015512m.g Carubv10015591m.g Carubv10015642m.g Carubv10015675m.g Carubv10015676m.g Carubv10015766m.g Carubv10015806m.g Carubv10015897m.g Carubv10015955m.g Carubv10015969m.g Carubv10015971m.g Carubv10015983m.g Carubv10016007m.g Carubv10016189m.g Carubv10016246m.g Carubv10016274m.g Carubv10016336m.g Carubv10016372m.g Carubv10016380m.g Carubv10016384m.g Carubv10016475m.g
Carubv10016479m.g Carubv10016514m.g Carubv10016691m.g Carubv10016793m.g Carubv10016815m.g Carubv10016862m.g Carubv10016864m.g Carubv10016871m.g Carubv10016886m.g Carubv10016904m.g Carubv10017016m.g Carubv10017026m.g Carubv10017191m.g Carubv10017207m.g Carubv10017208m.g Carubv10017244m.g Carubv10017290m.g Carubv10017328m.g Carubv10017350m.g Carubv10017393m.g Carubv10017414m.g Carubv10017425m.g Carubv10017457m.g Carubv10017489m.g Carubv10017513m.g
Carubv10017549m.g Carubv10017559m.g Carubv10017603m.g Carubv10017626m.g Carubv10017631m.g Carubv10017641m.g Carubv10017664m.g Carubv10017699m.g Carubv10017727m.g Carubv10017806m.g Carubv10017826m.g Carubv10017832m.g Carubv10017880m.g Carubv10017894m.g Carubv10017945m.g Carubv10017959m.g Carubv10017960m.g Carubv10017966m.g Carubv10018011m.g Carubv10018018m.g Carubv10018026m.g Carubv10018030m.g Carubv10018031m.g Carubv10018049m.g Carubv10018064m.g
Carubv10018070m.g Carubv10018131m.g Carubv10018175m.g Carubv10018185m.g Carubv10018343m.g Carubv10018380m.g Carubv10018492m.g Carubv10018506m.g Carubv10018516m.g Carubv10018522m.g Carubv10018566m.g Carubv10018605m.g Carubv10018659m.g Carubv10018688m.g Carubv10018698m.g Carubv10018763m.g Carubv10018777m.g Carubv10018781m.g Carubv10018830m.g Carubv10018877m.g Carubv10018900m.g Carubv10018904m.g Carubv10018942m.g Carubv10018965m.g Carubv10019117m.g
Carubv10019119m.g Carubv10019122m.g Carubv10019139m.g Carubv10019144m.g Carubv10019217m.g Carubv10019308m.g Carubv10019324m.g Carubv10019396m.g Carubv10019506m.g Carubv10019542m.g Carubv10019553m.g Carubv10019622m.g Carubv10019639m.g Carubv10019641m.g Carubv10019666m.g Carubv10019674m.g Carubv10019678m.g Carubv10019733m.g Carubv10019755m.g Carubv10019759m.g Carubv10019869m.g Carubv10019898m.g Carubv10019912m.g Carubv10019916m.g Carubv10020083m.g
Carubv10020141m.g Carubv10020142m.g Carubv10020144m.g Carubv10020164m.g Carubv10020235m.g Carubv10020242m.g Carubv10020280m.g Carubv10020477m.g Carubv10020498m.g Carubv10020519m.g Carubv10020526m.g Carubv10020611m.g Carubv10020640m.g Carubv10020648m.g Carubv10020662m.g Carubv10020688m.g Carubv10020779m.g Carubv10020797m.g Carubv10020825m.g Carubv10020893m.g Carubv10020913m.g Carubv10020960m.g Carubv10020967m.g Carubv10021022m.g Carubv10021029m.g
Carubv10021044m.g Carubv10021088m.g Carubv10021173m.g Carubv10021226m.g Carubv10021316m.g Carubv10021333m.g Carubv10021431m.g Carubv10021500m.g Carubv10021681m.g Carubv10021699m.g Carubv10021703m.g Carubv10021739m.g Carubv10021787m.g Carubv10021918m.g Carubv10021938m.g Carubv10021992m.g Carubv10022033m.g Carubv10022188m.g Carubv10022273m.g Carubv10022281m.g Carubv10022327m.g Carubv10022369m.g Carubv10022382m.g Carubv10022414m.g Carubv10022454m.g
Carubv10022500m.g Carubv10022538m.g Carubv10022572m.g Carubv10022616m.g Carubv10022630m.g Carubv10022653m.g Carubv10022702m.g Carubv10022768m.g Carubv10022819m.g Carubv10022862m.g Carubv10022873m.g Carubv10022928m.g Carubv10022929m.g Carubv10023006m.g Carubv10023086m.g Carubv10023095m.g Carubv10023123m.g Carubv10023135m.g Carubv10023173m.g Carubv10023221m.g Carubv10023225m.g Carubv10023368m.g Carubv10023374m.g Carubv10023488m.g Carubv10023494m.g
Carubv10023572m.g Carubv10023591m.g Carubv10023608m.g Carubv10023620m.g Carubv10023670m.g Carubv10023674m.g Carubv10023738m.g Carubv10023742m.g Carubv10023788m.g Carubv10023884m.g Carubv10023923m.g Carubv10023995m.g Carubv10024104m.g Carubv10024133m.g Carubv10024204m.g Carubv10024247m.g Carubv10024261m.g Carubv10024274m.g Carubv10024283m.g Carubv10024284m.g Carubv10024297m.g Carubv10024303m.g Carubv10024325m.g Carubv10024338m.g Carubv10024398m.g
Carubv10024442m.g Carubv10024450m.g Carubv10024477m.g Carubv10024481m.g Carubv10024548m.g Carubv10024785m.g Carubv10024818m.g Carubv10024834m.g Carubv10024903m.g Carubv10024924m.g Carubv10024932m.g Carubv10024952m.g Carubv10024958m.g Carubv10024969m.g Carubv10025047m.g Carubv10025058m.g Carubv10025135m.g Carubv10025176m.g Carubv10025245m.g Carubv10025265m.g Carubv10025310m.g Carubv10025327m.g Carubv10025351m.g Carubv10025397m.g Carubv10025418m.g
Carubv10025434m.g Carubv10025466m.g Carubv10025475m.g Carubv10025502m.g Carubv10025509m.g Carubv10025551m.g Carubv10025702m.g Carubv10025760m.g Carubv10025763m.g Carubv10025808m.g Carubv10025837m.g Carubv10025842m.g Carubv10025923m.g Carubv10025928m.g Carubv10025986m.g Carubv10025999m.g Carubv10026044m.g Carubv10026113m.g Carubv10026123m.g Carubv10026124m.g Carubv10026220m.g Carubv10026249m.g Carubv10026252m.g Carubv10026291m.g Carubv10026329m.g
Carubv10026334m.g Carubv10026403m.g Carubv10026413m.g Carubv10026450m.g Carubv10026562m.g Carubv10026589m.g Carubv10026602m.g Carubv10026603m.g Carubv10026653m.g Carubv10026723m.g Carubv10026733m.g Carubv10026763m.g Carubv10026784m.g Carubv10026847m.g Carubv10026879m.g Carubv10026904m.g Carubv10026940m.g Carubv10026952m.g Carubv10026966m.g Carubv10026976m.g Carubv10026992m.g Carubv10027011m.g Carubv10027068m.g Carubv10027105m.g Carubv10027110m.g
Carubv10027116m.g Carubv10027137m.g Carubv10027175m.g Carubv10027184m.g Carubv10027192m.g Carubv10027275m.g Carubv10027321m.g Carubv10027363m.g Carubv10027434m.g Carubv10027476m.g Carubv10027499m.g Carubv10027560m.g Carubv10027609m.g Carubv10027657m.g Carubv10027800m.g Carubv10027890m.g Carubv10027913m.g Carubv10027938m.g Carubv10027973m.g Carubv10027996m.g Carubv10028001m.g Carubv10028073m.g Carubv10028074m.g Carubv10028112m.g Carubv10028132m.g
Carubv10028185m.g Carubv10028197m.g Carubv10028222m.g Carubv10028224m.g Carubv10028475m.g Carubv10028528m.g Carubv10028597m.g Carubv10028638m.g Carubv10028702m.g

Regulon: Carubv10018770m.g targets
